Pathway: Lysine biosynthesis - Candida orthopsilosis
KEGG pathway cot00300
Organism: Candida orthopsilosis (Eukaryotes > Fungi > Ascomycetes > Pichiomycetes)
Projected from a reference pathway through KEGG orthologs, so not all of it need apply to this organism.
Class: Metabolism > Amino acid metabolism

Lysine biosynthesis, AAA pathway, 2-oxoglutarate => 2-aminoadipate => lysine (module M00030, complete in this genome)
1) 2-Oxoglutarate + Acetyl-CoA => (R)-2-Hydroxybutane-1,2,4-tricarboxylate. Acetyl-CoA + H2O + 2-Oxoglutarate <=> (R)-2-Hydroxybutane-1,2,4-tricarboxylate + CoA (R00271, EC 2.3.3.14). Catalysed by homocitrate synthase: CORT_0A12020, CORT_0B06650.
2) (R)-2-Hydroxybutane-1,2,4-tricarboxylate <=> (Z)-But-1-ene-1,2,4-tricarboxylate. (R)-2-Hydroxybutane-1,2,4-tricarboxylate <=> (Z)-But-1-ene-1,2,4-tricarboxylate + H2O (R03444, EC 4.2.1.-). Catalysed by homoaconitase: CORT_0D05440.
3) (Z)-But-1-ene-1,2,4-tricarboxylate <=> Homoisocitrate. Homoisocitrate <=> (Z)-But-1-ene-1,2,4-tricarboxylate + H2O (R04371, EC 4.2.1.36). Catalysed by homoaconitate hydratase: CORT_0B00840.
4) Homoisocitrate <=> 2-Oxoadipate. Homoisocitrate + NAD+ <=> 2-Oxoadipate + CO2 + NADH + H+ (R01934, EC 1.1.1.87). Catalysed by homoisocitrate dehydrogenase: CORT_0A02990.
5) 2-Oxoadipate <=> L-2-Aminoadipate. L-2-Aminoadipate + 2-Oxoglutarate <=> 2-Oxoadipate + L-Glutamate (R01939, EC 2.6.1.39). Catalysed by aromatic amino acid aminotransferase I / 2-aminoadipate transaminase: CORT_0A12760.
6) L-2-Aminoadipate => L-2-Aminoadipate adenylate. L-2-Aminoadipate + ATP <=> L-2-Aminoadipate adenylate + Diphosphate (R03098, EC 1.2.1.95). Catalysed by L-2-aminoadipate reductase: CORT_0B09490.
7) L-2-Aminoadipate adenylate => alpha-Aminoadipoyl-S-acyl enzyme. L-2-Aminoadipate adenylate + Holo-Lys2 <=> alpha-Aminoadipoyl-S-acyl enzyme + AMP (R04863, EC 1.2.1.95). Catalysed by L-2-aminoadipate reductase: CORT_0B09490.
8) alpha-Aminoadipoyl-S-acyl enzyme => L-2-Aminoadipate 6-semialdehyde. alpha-Aminoadipoyl-S-acyl enzyme + NADPH + H+ <=> L-2-Aminoadipate 6-semialdehyde + Holo-Lys2 + NADP+ (R04390, EC 1.2.1.95). Catalysed by L-2-aminoadipate reductase: CORT_0B09490.
9) L-2-Aminoadipate 6-semialdehyde <=> N6-(L-1,3-Dicarboxypropyl)-L-lysine. N6-(L-1,3-Dicarboxypropyl)-L-lysine + NADP+ + H2O <=> L-Glutamate + L-2-Aminoadipate 6-semialdehyde + NADPH + H+ (R02315, EC 1.5.1.10). Catalysed by saccharopine dehydrogenase (NADP+, L-glutamate forming): CORT_0C00740.
10) N6-(L-1,3-Dicarboxypropyl)-L-lysine <=> L-Lysine. N6-(L-1,3-Dicarboxypropyl)-L-lysine + NAD+ + H2O <=> L-Lysine + 2-Oxoglutarate + NADH + H+ (R00715, EC 1.5.1.7). Catalysed by saccharopine dehydrogenase (NAD+, L-lysine forming): CORT_0B00970.

Further reactions
L-Aspartate => 4-Phospho-L-aspartate. ATP + L-Aspartate <=> ADP + 4-Phospho-L-aspartate (R00480, EC 2.7.2.4). Catalysed by aspartate kinase: CORT_0B00680.
4-Phospho-L-aspartate => L-Aspartate 4-semialdehyde. L-Aspartate 4-semialdehyde + Orthophosphate + NADP+ <=> 4-Phospho-L-aspartate + NADPH + H+ (R02291, EC 1.2.1.11). Catalysed by aspartate-semialdehyde dehydrogenase: CORT_0A10210.
L-Homoserine <=> L-Aspartate 4-semialdehyde. L-Homoserine + NAD+ <=> L-Aspartate 4-semialdehyde + NADH + H+ (R01773, EC 1.1.1.3). Catalysed by homoserine dehydrogenase: CORT_0B07880.
L-Homoserine <=> L-Aspartate 4-semialdehyde. L-Homoserine + NADP+ <=> L-Aspartate 4-semialdehyde + NADPH + H+ (R01775, EC 1.1.1.3). Catalysed by homoserine dehydrogenase: CORT_0B07880.

Modules complete in this genome
Lysine biosynthesis, AAA pathway, 2-oxoglutarate => 2-aminoadipate => lysine (M00030)
Lysine biosynthesis, 2-oxoglutarate => 2-oxoadipate (M00433)
